# Caffeine metabolism - Salvelinus namaycush (lake trout)
KEGG pathway snh00232
Organism: Salvelinus namaycush (lake trout) (Eukaryotes > Animals > Fishes > other Teleostei)
The steps and any description are KEGG's general ones. This genome's genes are matched to them by orthology.
Class: Metabolism > Biosynthesis of other secondary metabolites

Reactions
  1-Methylxanthine => 1-Methyluric acid. 1-Methylxanthine + H2O + Oxygen <=> 1-Methyluric acid + Hydrogen peroxide (R07942, EC 1.17.3.2). Catalysed by xanthine dehydrogenase/oxidase: xdh (120059710).
  1,3,7-Trimethyluric acid => 3,6,8-Trimethylallantoin. 1,3,7-Trimethyluric acid + Oxygen + 2 H2O <=> 3,6,8-Trimethylallantoin + CO2 + Hydrogen peroxide (R07981, EC 1.7.3.3). Catalysed by urate oxidase: uox (120054592).
  1,7-Dimethylxanthine <=> 5-Acetylamino-6-formylamino-3-methyluracil (R07940, EC 2.3.1.5). Catalysed by arylamine N-acetyltransferase: 120056583.
  1,7-Dimethylxanthine => 1,7-Dimethyluric acid. 1,7-Dimethylxanthine + Oxygen + H2O <=> 1,7-Dimethyluric acid + Hydrogen peroxide (R07977, EC 1.17.3.2). Catalysed by xanthine dehydrogenase/oxidase: xdh.
  Theobromine => 3,7-Dimethyluric acid. Theobromine + H2O + Oxygen <=> 3,7-Dimethyluric acid + Hydrogen peroxide (R07978, EC 1.17.3.2). Catalysed by xanthine dehydrogenase/oxidase: xdh.
  7-Methylxanthine => 7-Methyluric acid. 7-Methylxanthine + Oxygen + H2O <=> 7-Methyluric acid + Hydrogen peroxide (R07979, EC 1.17.3.2). Catalysed by xanthine dehydrogenase/oxidase: xdh.
